Organism: Triticum turgidum
Source: MapMan bin assignment (PLAZA 5.0)

Genes assigned to this bin (2):
- TRITD7Av1G236370
- TRITD6Bv1G001000

MapMan bin: Vesicle trafficking > exocytic trafficking > exocytosis regulation > regulatory protein (NERD1)
Identifier: 22.5.2.3
Parent bin: Vesicle trafficking > exocytic trafficking > exocytosis regulation
